Organism: Vigna angularis

Inferred computationally, by protein orthology, from the curated rice pathway; names of forms and residue numbers follow that pathway's proteins.

Steps (the source gives no order):

1. Formation of L-Gln from L-Glu in cytosol
NH3 + ATP + L-Glu => ADP + L-Gln + Pi
Location: cytosol
Catalysed by: Homologues of glutamate-ammonia ligase, glutamine synthetase activity (EC 6.3.1.2)
Where:
  L-Glu = L-glutamate(1-)
  L-Gln = L-glutamine zwitterion
  Homologues of glutamate-ammonia ligase = any of LR48_Vigan03g261200, LOC108345471
Leads on, in another pathway, to: L-glutamine+2-oxaloglutarate+ 2 reduced ferredoxins->2 L-glutamate+2 oxidized ferredoxins; glutamate synthesis (NADH dependent) plastidic

2. Formation of L-Gln from L-Glu in plastid
ATP + L-Glu + NH3 => ADP + L-Gln + Pi
Location: plastid stroma
Catalysed by: LOC108343080, glutamine synthetase activity (EC 6.3.1.2)
Leads on, in another pathway, to: Conversion of L-Gln to L-Glu catalyzed by NADH-GOGAT; Conversion of L-Gln to L-Glu catalyzed by Fd-GOGAT

Participating genes (3): LOC108343080, LOC108345471, LR48_Vigan03g261200

Pathway: Glutamine biosynthesis I
Plant Reactome R-VAN-1119293; GO: L-glutamine biosynthetic process (GO:1901704)

Part of: Amino acid biosynthesis